Organism: Meinhardsimonia xiamenensis. Proteins placed by automatic annotation (unreviewed entries).

Sub-pathway: UDP from UMP (UMPK route)
Step 1 of 1: UMP kinase (EC 2.7.4.22). Genes: pyrH (SAMN05216257_106103, A0A1G9G515)
  UMP + ATP = UDP + ADP [RHEA:24400]

Sub-pathway: CTP from UDP
Step 2 of 2: CTP synthase (glutamine hydrolyzing) (EC 6.3.4.2). Genes: pyrG (SAMN05216257_102353, A0A1G9B0N5)
  UTP + L-glutamine + ATP + H2O = CTP + L-glutamate + ADP + phosphate + 2 H(+) [RHEA:26426]
  UTP + NH4(+) + ATP = CTP + ADP + phosphate + 2 H(+) [RHEA:16597]
  L-glutamine + H2O = L-glutamate + NH4(+) [RHEA:15889]

Pathway: CTP biosynthesis via de novo pathway (pyrimidine metabolism) in Meinhardsimonia xiamenensis.
